MapMan bin: Protein biosynthesis > aminoacyl-tRNA synthetase activities
Species: Physcomitrium patens
Database: MapMan bin assignment (PLAZA 5.0)
Identifier: 17.2
Parent bin: Protein biosynthesis
Child terms with annotated genes: Protein biosynthesis > aminoacyl-tRNA synthetase activities > alanine-tRNA ligase (2); Protein biosynthesis > aminoacyl-tRNA synthetase activities > histidine-tRNA ligase (2); Protein biosynthesis > aminoacyl-tRNA synthetase activities > isoleucine-tRNA ligase (3); Protein biosynthesis > aminoacyl-tRNA synthetase activities > leucine-tRNA ligase (3); Protein biosynthesis > aminoacyl-tRNA synthetase activities > lysine-tRNA ligase (3); Protein biosynthesis > aminoacyl-tRNA synthetase activities > methionine-tRNA ligase (5); Protein biosynthesis > aminoacyl-tRNA synthetase activities > phenylalanine-tRNA ligase (1); Protein biosynthesis > aminoacyl-tRNA synthetase activities > phenylalanine-tRNA ligase heterodimer (3); Protein biosynthesis > aminoacyl-tRNA synthetase activities > proline-tRNA ligase (2); Protein biosynthesis > aminoacyl-tRNA synthetase activities > serine-tRNA ligase (3); Protein biosynthesis > aminoacyl-tRNA synthetase activities > threonine-tRNA ligase (3); Protein biosynthesis > aminoacyl-tRNA synthetase activities > arginine-tRNA ligase (1); Protein biosynthesis > aminoacyl-tRNA synthetase activities > tryptophan-tRNA ligase (2); Protein biosynthesis > aminoacyl-tRNA synthetase activities > tyrosine-tRNA ligase (3); Protein biosynthesis > aminoacyl-tRNA synthetase activities > valine-tRNA ligase (2); Protein biosynthesis > aminoacyl-tRNA synthetase activities > asparagine-tRNA ligase (3); Protein biosynthesis > aminoacyl-tRNA synthetase activities > aspartate-tRNA ligase (2); Protein biosynthesis > aminoacyl-tRNA synthetase activities > cysteine-tRNA ligase (3); Protein biosynthesis > aminoacyl-tRNA synthetase activities > glutamine-tRNA ligase (1); Protein biosynthesis > aminoacyl-tRNA synthetase activities > glutamate-tRNA ligase (4); Protein biosynthesis > aminoacyl-tRNA synthetase activities > glutamyl-tRNA-dependent amidotransferase complex (6); Protein biosynthesis > aminoacyl-tRNA synthetase activities > glycine-tRNA ligase (2)

Protein biosynthesis > aminoacyl-tRNA synthetase activities > alanine-tRNA ligase (2):
LOC112278428, LOC112275900

Protein biosynthesis > aminoacyl-tRNA synthetase activities > histidine-tRNA ligase (2):
LOC112284119, LOC112285188

Protein biosynthesis > aminoacyl-tRNA synthetase activities > isoleucine-tRNA ligase (3):
- Pp3s46_440
- LOC112294387 (isoleucine--tRNA ligase, chloroplastic/mitochondrial)
- LOC112293672 (isoleucine--tRNA ligase, cytoplasmic)

Protein biosynthesis > aminoacyl-tRNA synthetase activities > leucine-tRNA ligase (3):
LOC112283068 LOC112284960 Pp3c1_8450

Protein biosynthesis > aminoacyl-tRNA synthetase activities > lysine-tRNA ligase (3):
- LOC112289983 (lysine--tRNA ligase)
- LOC112295780 (uncharacterized LOC112295780)
- LOC112281641 (lysine--tRNA ligase, cytoplasmic)

Protein biosynthesis > aminoacyl-tRNA synthetase activities > methionine-tRNA ligase (5):
LOC112277201, LOC112290506, LOC112292310, LOC112292316, Pp3c3_5590

Protein biosynthesis > aminoacyl-tRNA synthetase activities > phenylalanine-tRNA ligase (1):
Pp3c5_15740

Protein biosynthesis > aminoacyl-tRNA synthetase activities > phenylalanine-tRNA ligase heterodimer (3):
LOC112274657, LOC112276212, LOC112272883

Protein biosynthesis > aminoacyl-tRNA synthetase activities > proline-tRNA ligase (2):
LOC112274410 LOC112279202

Protein biosynthesis > aminoacyl-tRNA synthetase activities > serine-tRNA ligase (3):
LOC112281216 LOC112282777 LOC112290605

Protein biosynthesis > aminoacyl-tRNA synthetase activities > threonine-tRNA ligase (3):
- LOC112273352 (threonine--tRNA ligase, mitochondrial 1)
- LOC112278747 (threonine--tRNA ligase, chloroplastic/mitochondrial 2)
- LOC112291954 (threonine--tRNA ligase, chloroplastic/mitochondrial 2)

Protein biosynthesis > aminoacyl-tRNA synthetase activities > arginine-tRNA ligase (1):
- LOC112288833 (arginine--tRNA ligase, cytoplasmic)

Protein biosynthesis > aminoacyl-tRNA synthetase activities > tryptophan-tRNA ligase (2):
LOC112273755, LOC112290144

Protein biosynthesis > aminoacyl-tRNA synthetase activities > tyrosine-tRNA ligase (3):
LOC112279373, LOC112283512, Pp3s58_130

Protein biosynthesis > aminoacyl-tRNA synthetase activities > valine-tRNA ligase (2):
LOC112278015, LOC112289825

Protein biosynthesis > aminoacyl-tRNA synthetase activities > asparagine-tRNA ligase (3):
LOC112289564 LOC112289651 LOC112290228

Protein biosynthesis > aminoacyl-tRNA synthetase activities > aspartate-tRNA ligase (2):
- LOC112273651 (aspartate--tRNA ligase, chloroplastic/mitochondrial)
- LOC112274283 (aspartate--tRNA ligase 1, cytoplasmic)

Protein biosynthesis > aminoacyl-tRNA synthetase activities > cysteine-tRNA ligase (3):
LOC112276342, LOC112286467, LOC112292140

Protein biosynthesis > aminoacyl-tRNA synthetase activities > glutamine-tRNA ligase (1):
LOC112277988

Protein biosynthesis > aminoacyl-tRNA synthetase activities > glutamate-tRNA ligase (4):
LOC112277462, LOC112278405, Pp3c12_18480, Pp3c12_18499

Protein biosynthesis > aminoacyl-tRNA synthetase activities > glutamyl-tRNA-dependent amidotransferase complex (6):
LOC112274535, LOC112278367, LOC112278918, LOC112293300, Pp3s32_288, Pp3s32_289

Protein biosynthesis > aminoacyl-tRNA synthetase activities > glycine-tRNA ligase (2):
LOC112283856, LOC112283990
